Organism: Bombilactobacillus bombi BI-2.5, genome GCF_003522965.1 (Bacilli); 5 of 13 orthologous groups of one pathway present.

- PanE, Ketopantoate reductase (COG1893; EC 1.1.1.169): DS830_RS05760 (WP_118908595.1, 312 aa)
- CoaA, Pantothenate kinase (COG1072; EC 2.7.1.33): DS830_RS06015 (WP_118908637.1, 309 aa), DS830_RS07950 (WP_162887561.1, 241 aa)
- CoaBC, Phosphopantothenoylcysteine synthetase (COG0452; EC 4.1.1.36;EC 6.3.2.5): DS830_RS06910 (WP_118908764.1, 400 aa)
- CoaD, Phosphopantetheine adenylyltransferase (COG0669; EC 2.7.7.3): DS830_RS03680 (WP_118908293.1, 165 aa)
- CoaE, Dephospho-CoA kinase (COG0237; EC 2.7.1.24): DS830_RS01830 (WP_118908027.1, 196 aa)
Not found in this genome: PanB (COG0413), PanD (COG0853), GadA (COG0076), PanC (COG0414), aPPS (COG1701), PanK (COG5146), PoK (COG1829), CAB4 (COG1019)

Pathway or system: Pantothenate/CoA biosynthesis.
